Benzoate degradation - Algirhabdus cladophorae
KEGG pathway acld00362
Organism: Algirhabdus cladophorae (Prokaryotes > Bacteria > Alphaproteobacteria > Algirhabdus)
The steps and any description are KEGG's general ones. This genome's genes are matched to them by orthology.
Only part of this genome's gene assignments is listed here.
Class: Metabolism > Xenobiotics biodegradation and metabolism

[Reactions]
* 2-Oxo-2,3-dihydrofuran-5-acetate => 3-Oxoadipate. 2-Oxo-2,3-dihydrofuran-5-acetate + H2O <=> 3-Oxoadipate (R02991, EC 3.1.1.24). Catalysed by 3-oxoadipate enol-lactonase: pcaD (ACIRQ6_04350).
* Catechol => 2-Hydroxymuconate semialdehyde. Catechol + Oxygen <=> 2-Hydroxymuconate semialdehyde (R00816, EC 1.13.11.2). Catalysed by catechol 2,3-dioxygenase: ACIRQ6_14025.
* 3,4-Dihydroxybenzoate => 3-Carboxy-cis,cis-muconate. 3,4-Dihydroxybenzoate + Oxygen <=> 3-Carboxy-cis,cis-muconate (R01631, EC 1.13.11.3). Catalysed by protocatechuate 3,4-dioxygenase, alpha subunit: pcaG (ACIRQ6_04335); protocatechuate 3,4-dioxygenase, beta subunit: pcaH (ACIRQ6_04340).
* 4-Hydroxybenzoate <=> 3,4-Dihydroxybenzoate. 4-Hydroxybenzoate + Oxygen + NADPH + H+ <=> 3,4-Dihydroxybenzoate + NADP+ + H2O (R01298, EC 1.14.13.2). Catalysed by p-hydroxybenzoate 3-monooxygenase: pobA (ACIRQ6_04355).
* Acetoacetyl-CoA => Acetyl-CoA. 2 Acetyl-CoA <=> CoA + Acetoacetyl-CoA (R00238, EC 2.3.1.9). Catalysed by acetyl-CoA C-acetyltransferase: ACIRQ6_18405.
* (1E)-4-Oxobut-1-ene-1,2,4-tricarboxylate => 4-Carboxy-4-hydroxy-2-oxoadipate. 4-Carboxy-4-hydroxy-2-oxoadipate <=> (1E)-4-Oxobut-1-ene-1,2,4-tricarboxylate + H2O (R04478, EC 4.2.1.83). Catalysed by 4-oxalomesaconate hydratase: ACIRQ6_14125.
* 3-Sulfocatechol => 2-Hydroxymuconate. 3-Sulfocatechol + Oxygen + H2O <=> 2-Hydroxymuconate + Sulfite (R07795, EC 1.13.11.2). Catalysed by catechol 2,3-dioxygenase: ACIRQ6_14025.
